Organism: Neptunicella marina. Proteins placed by automatic annotation (unreviewed entries).

Member: UDP-glucose 4-epimerase (EC 5.1.3.2). Genes: galE (H8B19_03665, A0A8J6LXQ1)
  UDP-alpha-D-glucose = UDP-alpha-D-galactose [RHEA:22168]

Pathway: galactose metabolism (carbohydrate metabolism) in Neptunicella marina.
